# Purine metabolism - Lentisphaerota bacterium zth2
KEGG pathway lbv00230
Organism: Lentisphaerota bacterium zth2 (Prokaryotes > Bacteria > Lentisphaerota > unclassified Lentisphaerota)
The steps and any description are KEGG's general ones. This genome's genes are matched to them by orthology.
Only part of this genome's gene assignments is listed here.
Class: Metabolism > Nucleotide metabolism

Guanine ribonucleotide biosynthesis, IMP => GDP,GTP (module M00050, partly present)
Step 1: IMP => Xanthosine 5'-phosphate. IMP + NAD+ + H2O <=> Xanthosine 5'-phosphate + NADH + H+ (R01130, EC 1.1.1.205). Catalysed by IMP dehydrogenase: guaB (JYG24_09720).
Step 2: Xanthosine 5'-phosphate => GMP. ATP + Xanthosine 5'-phosphate + Ammonia <=> AMP + Diphosphate + GMP (R01230, EC 6.3.5.2). Catalysed by GMP synthase (glutamine-hydrolysing): guaA (JYG24_06055). Alternatively: ATP + Xanthosine 5'-phosphate + L-Glutamine + H2O <=> AMP + Diphosphate + GMP + L-Glutamate (R01231, EC 6.3.5.2). Catalysed by GMP synthase (glutamine-hydrolysing): guaA.
Step 3: GMP <=> GDP. ATP + GMP <=> ADP + GDP (R00332, EC 2.7.4.8). Catalysed by guanylate kinase: gmk (JYG24_10910).
Step 4: GDP <=> GTP. Reaction R00330.

Further reactions
  5-Phosphoribosylamine => 5'-Phosphoribosylglycinamide. ATP + 5-Phosphoribosylamine + Glycine <=> ADP + Orthophosphate + 5'-Phosphoribosylglycinamide (R04144, EC 6.3.4.13). Catalysed by phosphoribosylamine---glycine ligase: purD (JYG24_00910).
  5'-Phosphoribosylglycinamide => 5'-Phosphoribosyl-N-formylglycinamide. 10-Formyltetrahydrofolate + 5'-Phosphoribosylglycinamide <=> Tetrahydrofolate + 5'-Phosphoribosyl-N-formylglycinamide (R04325, EC 2.1.2.2). Catalysed by phosphoribosylglycinamide/phosphoribosylaminoimidazolecarboxamide formyltransferase: JYG24_02235.
  5'-Phosphoribosyl-N-formylglycinamide => 2-(Formamido)-N1-(5'-phosphoribosyl)acetamidine. ATP + 5'-Phosphoribosyl-N-formylglycinamide + L-Glutamine + H2O <=> ADP + Orthophosphate + 2-(Formamido)-N1-(5'-phosphoribosyl)acetamidine + L-Glutamate (R04463, EC 6.3.5.3). Catalysed by phosphoribosylformylglycinamidine synthase subunit PurQ / glutaminase: purQ (JYG24_07735); phosphoribosylformylglycinamidine synthase subunit PurSL: JYG24_02600.
  5-Carboxyamino-1-(5-phospho-D-ribosyl)imidazole <=> 1-(5-Phospho-D-ribosyl)-5-amino-4-imidazolecarboxylate (R07405, EC 5.4.99.18). Catalysed by 5-(carboxyamino)imidazole ribonucleotide mutase: purE (JYG24_08125).
  1-(5'-Phosphoribosyl)-5-amino-4-imidazolecarboxamide => 1-(5'-Phosphoribosyl)-5-formamido-4-imidazolecarboxamide. 10-Formyltetrahydrofolate + 1-(5'-Phosphoribosyl)-5-amino-4-imidazolecarboxamide <=> Tetrahydrofolate + 1-(5'-Phosphoribosyl)-5-formamido-4-imidazolecarboxamide (R04560, EC 2.1.2.3). Catalysed by phosphoribosylglycinamide/phosphoribosylaminoimidazolecarboxamide formyltransferase: JYG24_02235.
  IMP => Inosine. IMP + H2O <=> Inosine + Orthophosphate (R01126, EC 3.1.3.5). Catalysed by 5'-nucleotidase: JYG24_13565.
  AMP => Adenosine. AMP + H2O <=> Adenosine + Orthophosphate (R00183, EC 3.1.3.5). Catalysed by 5'-nucleotidase: JYG24_13565.
  GMP => Guanosine. GMP + H2O <=> Guanosine + Orthophosphate (R01227, EC 3.1.3.5). Catalysed by 5'-nucleotidase: JYG24_13565.
  Hypoxanthine => IMP. IMP + Diphosphate <=> Hypoxanthine + 5-Phospho-alpha-D-ribose 1-diphosphate (R01132, EC 2.4.2.8). Catalysed by hypoxanthine phosphoribosyltransferase: hpt (JYG24_11140).
  dAMP <=> Deoxyadenosine. dAMP + H2O <=> Deoxyadenosine + Orthophosphate (R02088, EC 3.1.3.5). Catalysed by 5'-nucleotidase: JYG24_13565.
  Xanthine => Xanthosine 5'-phosphate. Xanthosine 5'-phosphate + Diphosphate <=> Xanthine + 5-Phospho-alpha-D-ribose 1-diphosphate (R02142, EC 2.4.2.8). Catalysed by hypoxanthine phosphoribosyltransferase: hpt.
  Xanthosine 5'-phosphate => Xanthosine. Xanthosine 5'-phosphate + H2O <=> Xanthosine + Orthophosphate (R02719, EC 3.1.3.5). Catalysed by 5'-nucleotidase: JYG24_13565.
  ATP => AMP. ATP + H2O <=> AMP + Diphosphate (R00087, EC 3.6.1.9). Catalysed by nucleoside triphosphate diphosphatase: mazG (JYG24_04240).
  3',5'-Cyclic AMP => AMP. 3',5'-Cyclic AMP + H2O <=> AMP (R00191, EC 3.1.4.53). Catalysed by 3',5'-cyclic-AMP phosphodiesterase: JYG24_08620.
  Guanine => GMP. GMP + Diphosphate <=> Guanine + 5-Phospho-alpha-D-ribose 1-diphosphate (R01229, EC 2.4.2.8). Catalysed by hypoxanthine phosphoribosyltransferase: hpt.
  dGTP => dGMP. dGTP + H2O <=> dGMP + Diphosphate (R01855, EC 3.6.1.-). Catalysed by XTP/dITP diphosphohydrolase: rdgB (JYG24_12965).
  dGMP <=> Deoxyguanosine. dGMP + H2O <=> Deoxyguanosine + Orthophosphate (R01968, EC 3.1.3.5). Catalysed by 5'-nucleotidase: JYG24_13565.
  dGMP <=> dGDP. ATP + dGMP <=> ADP + dGDP (R02090, EC 2.7.4.8). Catalysed by guanylate kinase: gmk.
  dZMP => dZDP. dZMP + ATP <=> dZDP + ADP (R12852, EC 2.7.4.8). Catalysed by guanylate kinase: gmk.
  dGTP => Deoxyguanosine. dGTP + H2O <=> Deoxyguanosine + Triphosphate (R01856, EC 3.1.5.1). Catalysed by dGTPase: dgt (JYG24_09940).
  GTP => GMP. GTP + H2O <=> GMP + Diphosphate (R00426, EC 3.6.1.9). Catalysed by nucleoside triphosphate diphosphatase: mazG.
  ITP => IMP. ITP + H2O <=> IMP + Diphosphate (R00720, EC 3.6.1.66). Catalysed by XTP/dITP diphosphohydrolase: rdgB; nucleoside triphosphate diphosphatase: mazG.
  XTP => Xanthosine 5'-phosphate. XTP + H2O <=> Xanthosine 5'-phosphate + Diphosphate (R02720, EC 3.6.1.66). Catalysed by XTP/dITP diphosphohydrolase: rdgB.
  dITP => 2'-Deoxyinosine 5'-phosphate. dITP + H2O <=> 2'-Deoxyinosine 5'-phosphate + Diphosphate (R03531, EC 3.6.1.66). Catalysed by XTP/dITP diphosphohydrolase: rdgB.
  Sulfate => Adenylyl sulfate. ATP + Sulfate <=> Diphosphate + Adenylyl sulfate (R00529, EC 2.7.7.4). Catalysed by bifunctional enzyme CysN/CysC: cysN (JYG24_04065); sulfate adenylyltransferase subunit 2: cysD (JYG24_04060).
  Adenylyl sulfate => 3'-Phosphoadenylyl sulfate. ATP + Adenylyl sulfate <=> ADP + 3'-Phosphoadenylyl sulfate (R00509, EC 2.7.1.25). Catalysed by bifunctional enzyme CysN/CysC: cysN.
